# Benzoate degradation - Erwinia pyri
KEGG pathway epi00362
Organism: Erwinia pyri (Prokaryotes > Bacteria > Enterobacteria > Erwinia)
The steps and any description are KEGG's general ones. This genome's genes are matched to them by orthology.
Class: Metabolism > Xenobiotics biodegradation and metabolism

## Reactions
  2-Hydroxymuconate <=> gamma-Oxalocrotonate (R03966, EC 5.3.2.6). Catalysed by 4-oxalocrotonate tautomerase: Q3V30_00430, Q3V30_21915.
  3-Oxoadipyl-CoA => Succinyl-CoA + Acetyl-CoA. Succinyl-CoA + Acetyl-CoA <=> CoA + 3-Oxoadipyl-CoA (R00829, EC 2.3.1.16). Catalysed by acetyl-CoA acyltransferase: fadI (Q3V30_06415), fadA (Q3V30_20060).
  2-Carboxy-2,5-dihydro-5-oxofuran-2-acetate <=> 2-Oxo-2,3-dihydrofuran-5-acetate. 2-Carboxy-2,5-dihydro-5-oxofuran-2-acetate <=> 2-Oxo-2,3-dihydrofuran-5-acetate + CO2 (R03470, EC 4.1.1.44). Catalysed by 4-carboxymuconolactone decarboxylase: Q3V30_00445.
  4-Hydroxybenzoate <=> 3,4-Dihydroxybenzoate. 4-Hydroxybenzoate + Oxygen + NADPH + H+ <=> 3,4-Dihydroxybenzoate + NADP+ + H2O (R01298, EC 1.14.13.2). Catalysed by p-hydroxybenzoate 3-monooxygenase: Q3V30_07840.
  3-Hydroxypimeloyl-CoA => 3-Oxopimeloyl-CoA. 3-Hydroxypimeloyl-CoA + NAD+ <=> 3-Oxopimeloyl-CoA + NADH + H+ (R05305, EC 1.1.1.35). Catalysed by 3-hydroxyacyl-CoA dehydrogenase / enoyl-CoA hydratase / 3-hydroxybutyryl-CoA epimerase: fadJ (Q3V30_06420); 3-hydroxyacyl-CoA dehydrogenase / enoyl-CoA hydratase / 3-hydroxybutyryl-CoA epimerase / enoyl-CoA isomerase: fadB (Q3V30_20055).
  3-Oxopimeloyl-CoA => Glutaryl-CoA. 3-Oxopimeloyl-CoA + CoA <=> Glutaryl-CoA + Acetyl-CoA (R05586, EC 2.3.1.16). Catalysed by acetyl-CoA acyltransferase: fadI, fadA.
  Crotonoyl-CoA => (S)-3-Hydroxybutanoyl-CoA. (S)-3-Hydroxybutanoyl-CoA <=> Crotonoyl-CoA + H2O (R03026, EC 4.2.1.17). Catalysed by 3-hydroxyacyl-CoA dehydrogenase / enoyl-CoA hydratase / 3-hydroxybutyryl-CoA epimerase: fadJ; 3-hydroxyacyl-CoA dehydrogenase / enoyl-CoA hydratase / 3-hydroxybutyryl-CoA epimerase / enoyl-CoA isomerase: fadB.
  Acetoacetyl-CoA => Acetyl-CoA. 2 Acetyl-CoA <=> CoA + Acetoacetyl-CoA (R00238, EC 2.3.1.16, 2.3.1.9). Catalysed by acetyl-CoA C-acetyltransferase: Q3V30_00450; acetyl-CoA acyltransferase: fadI, fadA.
